Ribosome biogenesis in eukaryotes - Gallus gallus (chicken)
KEGG pathway gga03008
Organism: Gallus gallus (chicken) (Eukaryotes > Animals > Birds > Galliformes)
Projected from a reference pathway through KEGG orthologs, so not all of it need apply to this organism.
Class: Genetic Information Processing > Translation

Ribosomes are the cellular factories responsible for making proteins. In eukaryotes, ribosome biogenesis involves the production and correct assembly of four rRNAs and about 80 ribosomal proteins. It requires hundreds of factors not present in the mature particle. In the absence of these proteins, ribosome biogenesis is stalled and cell growth is terminated even under optimal growth conditions. The primary pre-rRNA transcript is assembled into the 90S pre-ribosome, which contains both 40S and 60S assembly factors. Within this complex, the pre-rRNA is cleaved. pre-60S ribosomes are subjected to several sequential processing steps in the nucleoplasm involving numerous assembly intermediates before it is exported to the cytoplasm and matured into the 60S ribosomal subunit. The pre-40S ribosome is matured to the small ribosomal subunit in the cytoplasm by cleavage.

Genes:
CSNK2B (112530988): casein kinase II subunit beta [K03115]
CSNK2A2 (415626): casein kinase II subunit alpha' [K03097; EC 2.7.11.1]
CSNK2A1 (432370): casein kinase II subunit alpha [K03097; EC 2.7.11.1]
NOL6 (100858366): nucleolar protein 6 [K14544]
RRP7A (417975): ribosomal RNA-processing protein 7 homolog [K14545]
WDR43 (421295): WD repeat-containing protein 43 [K14546]
UTP4 (769632): U3 small nucleolar RNA-associated protein 4 homolog isoform X2 [K14548]
UTP15 (426152): U3 small nucleolar RNA-associated protein 15 homolog [K14549]
HEATR1 (425734): LOW QUALITY PROTEIN: HEAT repeat-containing protein 1 [K14550]
WDR75 (423985): WD repeat-containing protein 75 [K14552]
UTP18 (417388): U3 small nucleolar RNA-associated protein 18 homolog [K14553]
WDR36 (415609): WD repeat-containing protein 36 [K14554]
TBL3 (416545): transducin beta-like protein 3 [K14555]
WDR3 (427952): WD repeat-containing protein 3 [K14556]
UTP6 (417405): U3 small nucleolar RNA-associated protein 6 homolog [K14557]
PWP2 (107055627): periodic tryptophan protein 2 homolog [K14558]
MPHOSPH10 (415384): U3 small nucleolar ribonucleoprotein protein MPP10 isoform X1 [K14559]
IMP3 (107053172): U3 small nucleolar ribonucleoprotein protein IMP3 [K14560]
IMP4 (100857200): U3 small nucleolar ribonucleoprotein protein IMP4 [K14561]
TCOF1 (416276): Treacher Collins-Franceschetti syndrome 1 [K14562]
NOP56 (426574): nucleolar protein 56 [K14564]
NOP58 (424087): nucleolar protein 58 [K14565]
SNU13 (417986): NHP2-like protein 1 [K12845]
DKC1 (422196): H/ACA ribonucleoprotein complex subunit DKC1 [K11131; EC 5.4.99.-]
NHP2 (416218): H/ACA ribonucleoprotein complex subunit 2 [K11129]
GAR1 (422697): H/ACA ribonucleoprotein complex subunit 1 [K11128]
FCF1 (423355): rRNA-processing protein FCF1 homolog [K14566]
UTP14A (422140): U3 small nucleolar RNA-associated protein 14 homolog [K14567]
DROSHA (420911): ribonuclease 3 [K03685; EC 3.1.26.3]
EMG1 (418292): ribosomal RNA small subunit methyltransferase NEP1 [K14568; EC 2.1.1.260]
BMS1 (423633): ribosome biogenesis protein BMS1 homolog isoform X1 [K14569]
NAT10 (426609): RNA cytidine acetyltransferase [K14521; EC 2.3.1.-]
RCL1 (427222): RNA 3'-terminal phosphate cyclase-like protein isoform X2 [K11108]
POP1 (425567): LOW QUALITY PROTEIN: ribonucleases P/MRP protein subunit POP1 [K01164; EC 3.1.26.5]
RPP38 (420530): ribonuclease P protein subunit p38 [K14523; EC 3.1.26.5]
POP4 (768362): processing of precursor 4 [K03538; EC 3.1.26.5]
POP5 (416973): ribonuclease P/MRP protein subunit POP5 isoform X3 [K03537; EC 3.1.26.5]
RPP25L (427403): ribonuclease P protein subunit p25-like protein [K14525; EC 3.1.26.5]
RPP25 (430848): ribonuclease P protein subunit p25 [K14525; EC 3.1.26.5]
RPP30 (423795): ribonuclease P protein subunit p30 isoform X2 [K03539; EC 3.1.26.5]
RPP40 (420876): ribonuclease P protein subunit p40 isoform X2 [K14530; EC 3.1.26.5]
REXO5 (427001): RNA exonuclease 5 [K14570; EC 3.1.-.-]
REXO1 (428327): RNA exonuclease 1 homolog [K14570; EC 3.1.-.-]
REXO2 (419761): oligoribonuclease, mitochondrial [K13288; EC 3.1.-.-]
XRN1 (424778): 5'-3' exoribonuclease 1 isoform X2 [K12618; EC 3.1.13.-]
XRN2 (421236): 5'-3' exoribonuclease 2 [K12619; EC 3.1.13.-]
GTPBP4 (420458): nucleolar GTP-binding protein 1 [K06943]
GNL2 (419614): nucleolar GTP-binding protein 2 [K14537]
GNL3 (415897): guanine nucleotide-binding protein-like 3 isoform X1 [K14538]
GN3L (107049485): guanine nucleotide-binding protein-like 3-like protein [K14538]
NVL (421326): nuclear valosin-containing protein-like [K14571]
MDN1 (421811): midasin isoform X2 [K14572]
NOB1 (415867): RNA-binding protein NOB1 [K11883]
RAN (396193): GTP-binding nuclear protein Ran [K07936]
XPO1 (421192): exportin-1 [K14290]
NMD3 (425009): 60S ribosomal export protein NMD3 [K07562]
NXF1 (101748079): nuclear RNA export factor 1 [K14284]
NXT2 (422346): NTF2-related export protein 2 [K14285]
EIF6 (419140): eukaryotic translation initiation factor 6 [K03264]
SBDS (417477): ribosome maturation protein SBDS [K14574]
EFL1 (415467): elongation factor-like GTPase 1 [K14536; EC 3.6.5.-]
LSG1 (424897): large subunit GTPase 1 homolog [K14539; EC 3.6.1.-]
SPATA5 (422665): spermatogenesis-associated protein 5 isoform X2 [K14575]
AK6 (425215): adenylate kinase isoenzyme 6 [K18532; EC 2.7.4.3]
RIOK1 (420870): LOW QUALITY PROTEIN: serine/threonine-protein kinase RIO1 [K07178; EC 2.7.11.1]
RIOK2 (427278): serine/threonine-protein kinase RIO2 [K07179; EC 2.7.11.1]
RNA18S19 (112533601): 18S ribosomal RNA [K01979]
RNA5-8S16 (112533598): 5.8S ribosomal RNA [K01986]
RNA5-8S19 (112533600): 5.8S ribosomal RNA [K01986]
RNA28S18 (112533599): 28S ribosomal RNA [K01982]
RN5S (100861562): 5S ribosomal RNA [K01981]
112532733: 5S ribosomal RNA [K01981]
112530098: small nucleolar RNA U3 [K14483]
112530089: small nucleolar RNA U3 [K14483]
112530097: small nucleolar RNA U3 [K14483]
